RNA processing > RNA modification > N6-threonylcarbamoylation > KEOPS/EKC threonylcarbamoyl-AMP synthase complex
Physcomitrium patens, MapMan bin assignment (PLAZA 5.0)

Identifier: 16.5.2.2
Parent bin: RNA processing > RNA modification > N6-threonylcarbamoylation
Child terms with annotated genes: RNA processing > RNA modification > N6-threonylcarbamoylation > KEOPS/EKC threonylcarbamoyl-AMP synthase complex > component KAE1 (1); RNA processing > RNA modification > N6-threonylcarbamoylation > KEOPS/EKC threonylcarbamoyl-AMP synthase complex > component BUD32 (1); RNA processing > RNA modification > N6-threonylcarbamoylation > KEOPS/EKC threonylcarbamoyl-AMP synthase complex > component CGI121 (1); RNA processing > RNA modification > N6-threonylcarbamoylation > KEOPS/EKC threonylcarbamoyl-AMP synthase complex > component PCC1 (2)

RNA processing > RNA modification > N6-threonylcarbamoylation > KEOPS/EKC threonylcarbamoyl-AMP synthase complex > component KAE1 (1):
- LOC112285380 (uncharacterized LOC112285380)

RNA processing > RNA modification > N6-threonylcarbamoylation > KEOPS/EKC threonylcarbamoyl-AMP synthase complex > component BUD32 (1):
LOC112292592

RNA processing > RNA modification > N6-threonylcarbamoylation > KEOPS/EKC threonylcarbamoyl-AMP synthase complex > component CGI121 (1):
LOC112274846

RNA processing > RNA modification > N6-threonylcarbamoylation > KEOPS/EKC threonylcarbamoyl-AMP synthase complex > component PCC1 (2):
Pp3c16_15200, LOC112292193
